S-adenosyl-L-methionine biosynthesis in Spiroplasma clarkii

Class: Amino-acid biosynthesis. Proteins placed by automatic annotation (unreviewed entries).

Sub-pathway: S-adenosyl-L-methionine from L-methionine
Step 1 of 1: methionine adenosyltransferase (EC 2.5.1.6). Genes: metK (SCLAR_v1c03660, A0A2K8KNU1)
  L-methionine + ATP + H2O = S-adenosyl-L-methionine + phosphate + diphosphate [RHEA:21080]
